Amino acid metabolism > degradation > branched-chain amino acid > leucine
Vanilla planifolia, MapMan bin assignment (PLAZA 5.0)

Identifier: 4.2.7.5
Parent bin: Amino acid metabolism > degradation > branched-chain amino acid
Child terms with annotated genes: Amino acid metabolism > degradation > branched-chain amino acid > leucine > methylcrotonoyl-CoA carboxylase heterodimer (4); Amino acid metabolism > degradation > branched-chain amino acid > leucine > hydroxymethylglutaryl-CoA lyase (1); Amino acid metabolism > degradation > branched-chain amino acid > leucine > methylglutaconyl-CoA hydratase (1)

Amino acid metabolism > degradation > branched-chain amino acid > leucine > methylcrotonoyl-CoA carboxylase heterodimer (4):
- HPP92_004071
- HPP92_004116
- HPP92_018615
- HPP92_028017

Amino acid metabolism > degradation > branched-chain amino acid > leucine > hydroxymethylglutaryl-CoA lyase (1):
HPP92_018981

Amino acid metabolism > degradation > branched-chain amino acid > leucine > methylglutaconyl-CoA hydratase (1):
HPP92_002098
